EMBL GEMs Tardiphaga robiniae Vaf 07: Glycine, serine and threonine metabolism
Organism: Tardiphaga robiniae Vaf 07
3 reactions and 4 genes.
The model file names no subsystems; reactions are grouped by the subsystem or pathway that their identifiers have in BiGG, VMH, KEGG or MetaCyc, so a group may be only a fragment of its pathway.

reaction | equation | compartment | EC | gene rule | PMID
BETALDHx: Betaine-aldehyde dehydrogenase | Betaine aldehyde + H2O + NAD+ → Glycine betaine + 2 H+ + NADH | cytosol | 1.2.1.8 | WP_068730271.1 or WP_068737359.1 | -
GCCa: Glycine-cleavage complex | Glycine + H+ + Lipoylprotein → CO2 + S Aminomethyldihydrolipoylprotein | cytosol | 1.4.4.2 | WP_068735878.1 | -
SER_AL: SER AL | L-Serine → H+ + Pyruvate + Ammonia | cytosol | 4.3.1.19 | WP_068730692.1 | -